# Multi-process regulation > TOR (Target Of Rapamycin) signalling > TOR kinase substrates

Organism: Zoysia japonica ssp. nagirizaki
Source: MapMan bin assignment (PLAZA 5.0)

Multi-process regulation > TOR (Target Of Rapamycin) signalling > TOR kinase substrates > TOR-dependent ribosomal protein S6 kinase (S6K) (3):
Zjn_sc00002.1.g02410.1.sm.mkhc, Zjn_sc00003.1.g01290.1.am.mkhc, Zjn_sc00001.1.g00790.1.sm.mkhc

Multi-process regulation > TOR (Target Of Rapamycin) signalling > TOR kinase substrates > S6K-dependent protein translation regulator (MRF) (4):
Zjn_sc00002.1.g09930.1.sm.mk Zjn_sc00006.1.g00410.1.sm.mkhc Zjn_sc00056.1.g00660.1.sm.mkhc Zjn_sc00071.1.g00980.1.sm.mkhc

Identifier: 27.10.2
Parent bin: Multi-process regulation > TOR (Target Of Rapamycin) signalling
Child terms with annotated genes: Multi-process regulation > TOR (Target Of Rapamycin) signalling > TOR kinase substrates > TOR-dependent ribosomal protein S6 kinase (S6K) (3); Multi-process regulation > TOR (Target Of Rapamycin) signalling > TOR kinase substrates > S6K-dependent protein translation regulator (MRF) (4)
